One subsystem of Chlorella Ohadii GEM (fayazsoleymani/c_ohadii_GEM), a genome-scale metabolic model of Chlorella ohadii: 6 reactions and 12 genes.
The model file names no subsystems; reactions are grouped by the subsystem or pathway that their identifiers have in BiGG, VMH, KEGG or MetaCyc, so a group may be only a fragment of its pathway.

- 5-(methylsulfanyl)-alpha-D-ribose + ATP => S-methyl-5-thio-alpha-D-ribose 1-phosphate + H+ + ADP in the cytoplasm. MTR kinase;5'-methylthioribose kinase (EC 2.7.1.100), encoded by KAI7845849.1. KEGG R04143.
- dUDP [cytoplasm] + ATP [cytoplasm] => pmet_DUDPKIN-RXN [0]. dUDP kinase (EC 2.7.4.6), encoded by (KAI7844367.1 and KAI7845218.1) or KAI7840054.1. KEGG R02331.
- H2O [mitochondrion] + dUTP [mitochondrion] + 5.79014e-05 prot_KAI7843526.1 [0] => H+ [mitochondrion] + diphosphate [mitochondrion] + dUMP [mitochondrion]. dUTP diphosphatase;dUTP pyrophosphohydrolase;deoxyuridine 5'-triphosphate nucleotidohydrolase (EC 3.6.1.23, 3.6.1.9), encoded by KAI7844965.1. KEGG R02100.
- Acceptor + glycine + GTP + METHYLENE-THF-GLU-N + H2O + tRNA-2-thiouridine34 => DIHYDROFOLATE-GLU-N + Donor-H2 + GDP + tRNA-containing-5-CarbMeAminome-2-ThioU + phosphate + 2 H+ in the cytoplasm. 5-carboxymethylaminomethyluridine-tRNA synthase, encoded by KAI7840665.1 or KAI7843456.1 or KAI7843457.1.
- 4alpha,14alpha-dimethyl-5alpha-cholesta-8,24-dien-3beta-ol + 3 oxygen + 3 Red-NADPH-Hemoprotein-Reductases => 4alpha-methyl-5alpha-cholesta-8,14,24-trien-3beta-ol + H+ + 4 H2O + 3 Ox-NADPH-Hemoprotein-Reductases + formate in the endoplasmicReticulum. 4alpha,14alpha-dimethyl-5alpha-cholesta-8,24-dien-3beta-ol demethylase (EC 1.14.14.154), encoded by KAI7840258.1.
- Ubiquitin-C-Terminal-Glycine + Ubiquitin-activating-protein-E1-L-cys + ATP => AMP + diphosphate + S-ubiquitinyl-UAP-E1-L-cysteine in the cytoplasm. ubiquitin-activating enzyme;ubiquitin:[E1 ubiquitin-activating enzyme] ligase;NEDD8-activating enzyme E1 catalytic subunit (EC 6.2.1.45), encoded by KAI7835774.1 or KAI7836785.1 or KAI7841014.1. KEGG R03876.

Genes: KAI7845849.1, KAI7844367.1, KAI7845218.1, KAI7840054.1, KAI7844965.1, KAI7840665.1, KAI7843456.1, KAI7843457.1, KAI7840258.1, KAI7835774.1, KAI7836785.1, KAI7841014.1

Subsystem: pyrimidine deoxyribonucleotides de novo biosynthesis III